Organism: Chromatium okenii. Proteins placed by automatic annotation (unreviewed entries).

Member: apolipoprotein N-acyltransferase (EC 2.3.1.269). Genes: lnt (CXB77_09445, A0A2S7XQM6)
  N-terminal S-1,2-diacyl-sn-glyceryl-L-cysteinyl-[lipoprotein] + a glycerophospholipid = N-acyl-S-1,2-diacyl-sn-glyceryl-L-cysteinyl-[lipoprotein] + a 2-acyl-sn-glycero-3-phospholipid + H(+) [RHEA:48228]

Pathway: lipoprotein biosynthesis (N-acyl transfer) (protein modification) in Chromatium okenii.
